Guanine degradation in Roseivivax jejudonensis

Class: Purine metabolism. Proteins placed by automatic annotation (unreviewed entries).

Sub-pathway: xanthine from guanine
Step 1 of 1: guanine deaminase (EC 3.5.4.3). Genes: guaD_2 (ROJ8625_02297, A0A1X6ZCN5)
  guanine + H2O + H(+) = xanthine + NH4(+) [RHEA:14665]
